Phytohormone action > signalling peptides > NCRP (non-cysteine-rich-peptide) category > DVL/ROT-peptide activity > DVL/RTFL-precursor polypeptide
Cardamine hirsuta, MapMan bin assignment (PLAZA 5.0)

Identifier: 11.10.1.6.1
Parent bin: Phytohormone action > signalling peptides > NCRP (non-cysteine-rich-peptide) category > DVL/ROT-peptide activity

Genes assigned to this bin (18):
CARHR007270, CARHR197290, CARHR155200, CARHR244140, CARHR099590, CARHR134540, CARHR017830, CARHR089420, CARHR173390, CARHR093890, CARHR046340, CARHR076480, CARHR122420, CARHR285880, CARHR013620, CARHR165570, CARHR163060, CARHR218960
